AGORA2 Acinetobacter baumannii LAC 4: Butanoate metabolism
Organism: Acinetobacter baumannii LAC 4
12 reactions and 23 genes.

1. Acetyl-CoA:acetoacetyl-CoA transferase, reversible, EC 2.8.3.8
   Acetoacetyl-CoA + Acetate ⇌ Acetoacetate + Acetyl-CoA  (cytosol)
   Genes: RR41_RS12910 and unknown gene

2. acetoin dehydrogenase complex, EC 2.3.1.190
   (R)-Acetoin + CoA + NAD+ ⇌ Acetaldehyde + Acetyl-CoA + H+ + NADH  (cytosol)
   Genes: RR41_RS12755 and RR41_RS12750 and RR41_RS12740 and RR41_RS12745

3. Acetyl-CoA:butyrate-CoA transferase, reversible, EC 2.8.3.8
   Acetate + Butanoyl-CoA ⇌ Acetyl-CoA + Butyrate  (cytosol)
   Genes: unknown gene and RR41_RS12910

4. acyl-CoA dehydrogenase (hexanoyl-CoA), EC 1.3.8.1
   H+ + trans-Hex-2-enoyl-CoA + NADH ⇌ Hexanoyl-CoA (n-C6:0CoA) + NAD+  (cytosol)
   Genes: RR41_RS13715 or RR41_RS02300 or RR41_RS05745 or RR41_RS02540 or RR41_RS06200

5. R R butanediol dehydrogenase, EC 1.1.1.4
   R R 2 3 Butanediol + NAD+ ⇌ (R)-Acetoin + H+ + NADH  (cytosol)
   Genes: RR41_RS12765

6. Hydroxymethylglutaryl-CoA lyase, EC 4.1.3.4
   Hydroxymethylglutaryl-CoA → Acetoacetate + Acetyl-CoA  (cytosol)
   Genes: RR41_RS11110

7. malate decarboxylating oxidoreductase (decarboxylating), EC 1.1.1.83
   D-Malate + NAD+ → CO2 + NADH + Pyruvate  (cytosol)
   Genes: RR41_RS15025 and RR41_RS15025

8. acetoacetyl-CoA reductase reversible
   Acetoacetyl-CoA + H+ + NADPH → (S)-3-hydroxybutanoyl-CoA(4-) + NADP+  (cytosol)
   Genes: RR41_RS11040

9. (S)-3-Hydroxybutanoyl-coa[c] 3-epimerase, EC 5.1.2.3
   (S)-3-hydroxybutanoyl-CoA(4-) ⇌ (R)-3-hydroxybutanoyl-CoA(4-)  (cytosol)
   Genes: RR41_RS17450 or RR41_RS03215

10. (S,S)-Butane-2,3-diol:NAD+ oxidoreductase, EC 1.1.1.76
   (S,S)-2,3-Butanediol + NAD+ ⇌ (S)-Acetoin + H+ + NADH  (cytosol)
   Genes: RR41_RS12765 or RR41_RS12760

11. acyl-CoA dehydrogenase (butanoyl-CoA), EC 1.3.8.1
   crotonoyl-CoA(4-) + H+ + NADH ⇌ Butanoyl-CoA + NAD+  (cytosol)
   Genes: (RR41_RS02540 or RR41_RS06200 or RR41_RS13715 or RR41_RS02300 or RR41_RS05745) or (RR41_RS06890 or RR41_RS18330 or RR41_RS09810 or RR41_RS11000 or RR41_RS11055)

12. acyl-CoA dehydrogenase (butanoyl-CoA)
   Butanoyl-CoA + FAD → crotonoyl-CoA(4-) + FADH2  (cytosol)
   Genes: RR41_RS11130